RNA biosynthesis > RNA polymerase II-dependent transcription > transcription initiation > TFIIe basal transcription factor heterodimer
Chenopodium quinoa, MapMan bin assignment (PLAZA 5.0)

Identifier: 15.3.3.3
Parent bin: RNA biosynthesis > RNA polymerase II-dependent transcription > transcription initiation
Child terms with annotated genes: RNA biosynthesis > RNA polymerase II-dependent transcription > transcription initiation > TFIIe basal transcription factor heterodimer > subunit alpha (2); RNA biosynthesis > RNA polymerase II-dependent transcription > transcription initiation > TFIIe basal transcription factor heterodimer > subunit beta (4)

RNA biosynthesis > RNA polymerase II-dependent transcription > transcription initiation > TFIIe basal transcription factor heterodimer > subunit alpha (2):
LOC110728239, LOC110720365

RNA biosynthesis > RNA polymerase II-dependent transcription > transcription initiation > TFIIe basal transcription factor heterodimer > subunit beta (4):
- LOC110688282 (general transcription factor IIE subunit 2-like)
- LOC110694673 (uncharacterized LOC110694673)
- AUR62019502
- LOC110683441 (general transcription factor IIE subunit 2-like)
